# Arginine biosynthesis - Sphingobium chlorophenolicum
KEGG pathway sch00220
Organism: Sphingobium chlorophenolicum (Prokaryotes > Bacteria > Alphaproteobacteria > Sphingobium)
Derived from the reference map by orthology, which does not show that the pathway is active here.
Class: Metabolism > Amino acid metabolism

Ornithine biosynthesis, glutamate => ornithine (module M00028, complete in this genome)
1) L-Glutamate => N-Acetyl-L-glutamate. Acetyl-CoA + L-Glutamate <=> CoA + N-Acetyl-L-glutamate (R00259, EC 2.3.1.1). Catalysed by glutamate N-acetyltransferase / amino-acid N-acetyltransferase: Sphch_0724.
2) N-Acetyl-L-glutamate => N-Acetyl-L-glutamate 5-phosphate. ATP + N-Acetyl-L-glutamate <=> ADP + N-Acetyl-L-glutamate 5-phosphate (R02649, EC 2.7.2.8). Catalysed by acetylglutamate kinase: Sphch_2825.
3) N-Acetyl-L-glutamate 5-phosphate => N-Acetyl-L-glutamate 5-semialdehyde. N-Acetyl-L-glutamate 5-semialdehyde + Orthophosphate + NADP+ <=> N-Acetyl-L-glutamate 5-phosphate + NADPH + H+ (R03443, EC 1.2.1.38). Catalysed by N-acetyl-gamma-glutamyl-phosphate reductase: Sphch_0236.
4) N-Acetyl-L-glutamate 5-semialdehyde => N-Acetylornithine. N-Acetylornithine + 2-Oxoglutarate <=> N-Acetyl-L-glutamate 5-semialdehyde + L-Glutamate (R02283, EC 2.6.1.11). Catalysed by acetylornithine/N-succinyldiaminopimelate aminotransferase: Sphch_2662.
5) N-Acetylornithine => L-Ornithine. N-Acetylornithine + H2O <=> Acetate + L-Ornithine (R00669, EC 3.5.1.16). Catalysed by acetylornithine deacetylase: Sphch_1856. Alternatively: N-Acetylornithine + L-Glutamate <=> L-Ornithine + N-Acetyl-L-glutamate (R02282, EC 2.3.1.35). Catalysed by glutamate N-acetyltransferase / amino-acid N-acetyltransferase: Sphch_0724.

Arginine biosynthesis, ornithine => arginine (module M00844, complete in this genome)
1) Carbamoyl phosphate + L-Ornithine => L-Citrulline. Carbamoyl phosphate + L-Ornithine <=> Orthophosphate + L-Citrulline (R01398, EC 2.1.3.3). Catalysed by ornithine carbamoyltransferase: Sphch_2663.
2) L-Citrulline + L-Aspartate => N-(L-Arginino)succinate. ATP + L-Citrulline + L-Aspartate <=> AMP + Diphosphate + N-(L-Arginino)succinate (R01954, EC 6.3.4.5). Catalysed by argininosuccinate synthase: Sphch_2601.
3) N-(L-Arginino)succinate => L-Arginine + Fumarate. N-(L-Arginino)succinate <=> Fumarate + L-Arginine (R01086, EC 4.3.2.1). Catalysed by argininosuccinate lyase: Sphch_1733.

Ornithine-ammonia cycle (module M00978, partly present)
1) Ammonia => L-Glutamine. ATP + L-Glutamate + Ammonia <=> ADP + Orthophosphate + L-Glutamine (R00253, EC 6.3.1.2). Catalysed by glutamine synthetase: Sphch_1004.
2) L-Glutamine => Carbamoyl phosphate. 2 ATP + L-Glutamine + HCO3- + H2O <=> 2 ADP + Orthophosphate + L-Glutamate + Carbamoyl phosphate (R00575, EC 6.3.5.5). Catalysed by carbamoyl-phosphate synthase large subunit: Sphch_0543, Sphch_2177; carbamoyl-phosphate synthase small subunit: Sphch_0540.
3) Carbamoyl phosphate => L-Citrulline. Reaction R01398 (Sphch_2663), as in step 1 of module M00844.
4) L-Citrulline => N-(L-Arginino)succinate. Reaction R01954 (Sphch_2601), as in step 2 of module M00844.
5) N-(L-Arginino)succinate => L-Arginine. Reaction R01086 (Sphch_1733), as in step 3 of module M00844.
6) L-Arginine => CO2 + Ammonia. Reaction R13308. No gene is listed for this step.

Further reactions
  N-Acetyl-L-citrulline => L-Citrulline. N-Acetyl-L-citrulline + H2O <=> Acetate + L-Citrulline (R09107, EC 3.5.1.16). Catalysed by acetylornithine deacetylase: Sphch_1856.
  L-Glutamate <=> Ammonia. L-Glutamate + NAD+ + H2O <=> 2-Oxoglutarate + Ammonia + NADH + H+ (R00243, EC 1.4.1.2, 1.4.1.3). Catalysed by glutamate dehydrogenase (NAD(P)+): Sphch_3518; glutamate dehydrogenase: Sphch_3112.
  L-Glutamate <=> Ammonia. L-Glutamate + NADP+ + H2O <=> 2-Oxoglutarate + Ammonia + NADPH + H+ (R00248, EC 1.4.1.3). Catalysed by glutamate dehydrogenase (NAD(P)+): Sphch_3518.
  L-Glutamine => Ammonia. L-Glutamine + H2O <=> L-Glutamate + Ammonia (R00256, EC 3.5.1.2, 6.3.5.5). Catalysed by glutaminase: Sphch_0646; carbamoyl-phosphate synthase large subunit: Sphch_0543, Sphch_2177; carbamoyl-phosphate synthase small subunit: Sphch_0540; phosphoribosylformylglycinamidine synthase subunit PurQ / glutaminase: Sphch_0394.
  2-Oxoglutarate => L-Glutamate. L-Aspartate + 2-Oxoglutarate <=> Oxaloacetate + L-Glutamate (R00355, EC 2.6.1.1). Catalysed by aspartate aminotransferase: Sphch_1556.

Modules complete in this genome
  Ornithine biosynthesis, glutamate => ornithine (M00028)
  Arginine biosynthesis, ornithine => arginine (M00844)
